# Nitrogen metabolism - Labrenzia sp. THAF35
KEGG pathway labt00910
Organism: Labrenzia sp. THAF35 (Prokaryotes > Bacteria > Alphaproteobacteria > Labrenzia)
Derived from the reference map by orthology, which does not show that the pathway is active here.
Class: Metabolism > Energy metabolism

Denitrification, nitrate => nitrogen (module M00529, complete in this genome):
Step 1: Nitrate <=> Nitrite. Nitrite + Acceptor + H2O <=> Nitrate + Reduced acceptor (R00798, EC 1.7.99.-). Catalysed by assimilatory nitrate reductase catalytic subunit: nasA (FIU93_18230); nitrate reductase (cytochrome): napA (FIU93_18020); nitrate reductase (cytochrome), electron transfer subunit: napB (FIU93_18015).
* Alternative to step 1: Nitrate => Nitrite. 2 Ferrocytochrome + Nitrate <=> 2 Ferricytochrome + Nitrite + H2O (R03071, EC 1.9.6.1). Catalysed by nitrate reductase (cytochrome): napA.
Step 2: Nitrite => Nitric oxide. Nitric oxide + H2O + Ferricytochrome c <=> Nitrite + Ferrocytochrome c + H+ (R00783, EC 1.7.2.1). Catalysed by nitrite reductase (NO-forming) / hydroxylamine reductase: nirS1 (FIU93_29275). Alternatively: Nitric oxide + H2O + Oxidized azurin <=> Nitrite + Reduced azurin + H+ (R00785, EC 1.7.2.1). Catalysed by nitrite reductase (NO-forming) / hydroxylamine reductase: nirS1.
Step 3: Nitric oxide => Nitrous oxide. 2 Nitric oxide + 2 Ferrocytochrome c + 2 H+ <=> Nitrous oxide + 2 Ferricytochrome c + H2O (R00294, EC 1.7.2.5). Catalysed by nitric oxide reductase subunit C: norC (FIU93_29270); nitric oxide reductase subunit B: norB (FIU93_29265).
Step 4: Nitrous oxide => Nitrogen. Nitrogen + 2 Ferricytochrome c + H2O <=> Nitrous oxide + 2 Ferrocytochrome c + 2 H+ (R02804, EC 1.7.2.4). Catalysed by nitrous-oxide reductase: nosZ (FIU93_29360).

Assimilatory nitrate reduction, nitrate => ammonia (module M00531, complete in this genome):
Step 1: Nitrate <=> Nitrite. Reaction R00798 (nasA, napA, napB), as in step 1 of module M00529.
Step 2: Nitrite => Ammonia. Ammonia + 3 NAD+ + 2 H2O <=> Nitrite + 3 NADH + 3 H+ (R00787, EC 1.7.1.4). Catalysed by nitrite reductase [NAD(P)H] small subunit: nasE2 (FIU93_18210); nitrite reductase [NAD(P)H] large subunit: nasD (FIU93_18205). Alternatively: Ammonia + 3 NADP+ + 2 H2O <=> Nitrite + 3 NADPH + 3 H+ (R00789, EC 1.7.1.4). Catalysed by nitrite reductase [NAD(P)H] small subunit: nasE2; nitrite reductase [NAD(P)H] large subunit: nasD.

Further reactions:
* Ammonia => L-Glutamine. ATP + L-Glutamate + Ammonia <=> ADP + Orthophosphate + L-Glutamine (R00253, EC 6.3.1.2). Catalysed by glutamine synthetase: puuA1 (FIU93_01610), puuA2 (FIU93_01620), glnA1 (FIU93_11495), glnA2 (FIU93_19225).
* L-Glutamate <=> Ammonia. L-Glutamate + NAD+ + H2O <=> 2-Oxoglutarate + Ammonia + NADH + H+ (R00243, EC 1.4.1.2). Catalysed by glutamate dehydrogenase: gdhB (FIU93_06435).
* L-Glutamate <=> Ammonia. L-Glutamate + NADP+ + H2O <=> 2-Oxoglutarate + Ammonia + NADPH + H+ (R00248, EC 1.4.1.13). Catalysed by glutamate synthase (NADPH) large chain: gltB2 (FIU93_10100); glutamate synthase (NADPH) small chain: gltB1 (FIU93_10095).
* L-Glutamine => L-Glutamate. 2 L-Glutamate + NADP+ <=> L-Glutamine + 2-Oxoglutarate + NADPH + H+ (R00114, EC 1.4.1.13). Catalysed by glutamate synthase (NADPH) large chain: gltB2; glutamate synthase (NADPH) small chain: gltB1.
* CO2 => HCO3-. HCO3- + H+ <=> CO2 + H2O (R10092, EC 4.2.1.1). Catalysed by carbonic anhydrase: cynT (FIU93_08415).
* HCO3- + Cyanate => Carbamate. Cyanate + H+ + HCO3- <=> CO2 + Carbamate (R03546, EC 4.2.1.104). Catalysed by cyanate lyase: cynS (FIU93_18225).
* Hydroxylamine => Ammonia. Ammonia + NAD+ + H2O <=> Hydroxylamine + NADH + H+ (R00143, EC 1.7.99.1). Catalysed by nitrite reductase (NO-forming) / hydroxylamine reductase: nirS1.
* 2-Nitropropane => Nitrite. Ethylnitronate + Oxygen + Reduced FMN <=> Acetaldehyde + Nitrite + FMN + H2O (R00025, EC 1.13.12.16). Catalysed by nitronate monooxygenase: FIU93_04465, FIU93_05495.
* Formamide => Ammonia + Formate. Formamide + H2O <=> Formate + Ammonia (R00524, EC 3.5.1.49). Catalysed by formamidase: fmdA2 (FIU93_26975).
* Nitrile => Ammonia. Nitrile + 2 H2O <=> Carboxylate + Ammonia (R00540, EC 3.5.5.1). Catalysed by nitrilase: FIU93_13175.

Other genes on the map:
* cmpC (FIU93_18190): Bicarbonate transport ATP-binding protein CmpC [K15576]
* cmpB2 (FIU93_18195): Bicarbonate transport system permease protein CmpB [K15577]
* cmpD1 (FIU93_18200): Bicarbonate transport ATP-binding protein CmpD [K15578; EC 7.3.2.4]

Modules complete in this genome:
* Denitrification, nitrate => nitrogen (M00529)
* Assimilatory nitrate reduction, nitrate => ammonia (M00531)
